Glycerolipid metabolism - Rhodocaloribacter litoris
KEGG pathway rlo00561
Organism: Rhodocaloribacter litoris (Prokaryotes > Bacteria > Rhodothermota > Rhodocaloribacter)
Derived from the reference map by orthology, which does not show that the pathway is active here.
Only part of this genome's gene assignments is listed here.
Class: Metabolism > Lipid metabolism

Acylglycerol degradation (module M00098, partly present)
1) Triacylglycerol => 1,2-Diacyl-sn-glycerol. Triacylglycerol + H2O <=> 1,2-Diacyl-sn-glycerol + Fatty acid (R02250, EC 3.1.1.3). Catalysed by triacylglycerol lipase: GQ464_005475.
2) 1,2-Diacyl-sn-glycerol => 1-Acylglycerol. 1,2-Diacyl-sn-glycerol + H2O <=> 1-Acylglycerol + Fatty acid (R02687, EC 3.1.1.3). Catalysed by triacylglycerol lipase: GQ464_005475.
3) 1-Acylglycerol => Glycerol. Reaction R01351.

Further reactions
  1-Acyl-sn-glycerol 3-phosphate => Phosphatidate. Phosphatidate + CoA <=> 1-Acyl-sn-glycerol 3-phosphate + Acyl-CoA (R02241, EC 2.3.1.51). Catalysed by 1-acyl-sn-glycerol-3-phosphate acyltransferase: GQ464_001535, GQ464_017875.
  Glycerol => sn-Glycerol 3-phosphate. ATP + Glycerol <=> ADP + sn-Glycerol 3-phosphate (R00847, EC 2.7.1.30). Catalysed by glycerol kinase: glpK (GQ464_006970).
  Acyl phosphate + sn-Glycerol 3-phosphate => 1-Acyl-sn-glycerol 3-phosphate. Acyl phosphate + sn-Glycerol 3-phosphate <=> 1-Acyl-sn-glycerol 3-phosphate + Orthophosphate (R12241, EC 2.3.1.275). Catalysed by acyl phosphate:glycerol-3-phosphate acyltransferase: plsY (GQ464_018435).
  D-Glyceraldehyde <=> D-Glycerate. D-Glyceraldehyde + NAD+ + H2O <=> D-Glycerate + NADH + H+ (R01752, EC 1.2.1.3). Catalysed by aldehyde dehydrogenase (NAD+): GQ464_013010.
  D-Glycerate => 2-Phospho-D-glycerate. D-Glycerate + ATP <=> 2-Phospho-D-glycerate + ADP (R08572, EC 2.7.1.165). Catalysed by glycerate 2-kinase: GQ464_001120.
  Acyl-[acyl-carrier protein] => Acyl phosphate. Acyl-[acyl-carrier protein] + Orthophosphate <=> Acyl phosphate + Acyl-carrier protein (R12240, EC 2.3.1.274). Catalysed by phosphate acyltransferase: plsX (GQ464_009655).
